DUMP biosynthesis in Penicillium italicum

Class: Pyrimidine metabolism. Proteins placed by automatic annotation (unreviewed entries).

Sub-pathway: dUMP from dCTP (dUTP route)
Step 2 of 2: dUTP diphosphatase (EC 3.6.1.23). Genes: PITC_036720 (A0A0A2LAN8)
  dUTP + H2O = dUMP + diphosphate + H(+) [RHEA:10248]
